Organism: Malus domestica
Source: MapMan bin assignment (PLAZA 5.0)

Genes assigned to this bin (2):
- MD08G1242300
- MD15G1436000

MapMan bin: Protein homeostasis > autophagy > phagophore expansion > ATG12-ATG5-ATG16 conjugation system > regulatory factor (ATG5)
Identifier: 19.3.3.3.2
Parent bin: Protein homeostasis > autophagy > phagophore expansion > ATG12-ATG5-ATG16 conjugation system
